Phospholipid metabolism in Strawberry lethal yellows phytoplasma (CPA) str. NZSb11

Class: Lipid metabolism. Proteins placed by automatic annotation (unreviewed entries).

Member: acyl phosphate:glycerol-3-phosphate acyltransferase (EC 2.3.1.275). Genes: ygiH (SLY_0138, R4RW40)
  an acyl phosphate + sn-glycerol 3-phosphate = a 1-acyl-sn-glycero-3-phosphate + phosphate [RHEA:34075]
Member: phosphate acyltransferase (EC 2.3.1.274). Genes: plsX (SLY_0442, R4RWV5)
  a fatty acyl-[ACP] + phosphate = an acyl phosphate + holo-[ACP] [RHEA:42292]
